Guanine degradation in Fusarium denticulatum

Class: Purine metabolism. Proteins placed by automatic annotation (unreviewed entries).

Sub-pathway: xanthine from guanine
Step 1 of 1: guanine deaminase (EC 3.5.4.3). Genes: FDENT_11814 (A0A8H5TFR1), FDENT_13176 (A0A8H5WHV0)
  guanine + H2O + H(+) = xanthine + NH4(+) [RHEA:14665]
